A KEGG organism pathway
Organism: Kutzneria albida (Prokaryotes > Bacteria > Actinomycetota > Kutzneria)
Derived from the reference map by orthology, which does not show that the pathway is active here.

Reaction sequence 1 (genes listed for only part of it)
1) Acetyl-CoA + Oxaloacetate <=> Citrate. Citrate + CoA <=> Acetyl-CoA + H2O + Oxaloacetate (R00351, EC 2.3.3.1, 2.3.3.5). Catalysed by citrate synthase: KALB_6333, KALB_603, KALB_623, KALB_2471, KALB_2472.
2) Citrate <=> cis-Aconitate. Citrate <=> cis-Aconitate + H2O (R01325, EC 4.2.1.3). Catalysed by aconitate hydratase: KALB_2962.
3) cis-Aconitate <=> Isocitrate. Isocitrate <=> cis-Aconitate + H2O (R01900, EC 4.2.1.3). Catalysed by aconitate hydratase: KALB_2962.
4) Isocitrate => Glyoxylate. Isocitrate <=> Succinate + Glyoxylate (R00479, EC 4.1.3.1). Catalysed by isocitrate/methylisocitrate lyase: KALB_3799.
5) Acetyl-CoA + Glyoxylate => (S)-Malate. (S)-Malate + CoA <=> Acetyl-CoA + H2O + Glyoxylate (R00472, EC 2.3.3.9). Catalysed by malate synthase: KALB_4496, KALB_3798. Alternatively: L-Malyl-CoA <=> Acetyl-CoA + Glyoxylate (R00473, EC 4.1.3.24). Catalysed by malyl-CoA/(S)-citramalyl-CoA lyase: KALB_2473. Then: L-Malyl-CoA + H2O <=> (S)-Malate + CoA (R10612). No gene is listed for this reaction.
6) (S)-Malate <=> Oxaloacetate. (S)-Malate + NAD+ <=> Oxaloacetate + NADH + H+ (R00342, EC 1.1.1.37). Catalysed by malate dehydrogenase: KALB_8067.

Reaction sequence 2
1) Propanoyl-CoA => (S)-Methylmalonyl-CoA. ATP + Propanoyl-CoA + HCO3- <=> ADP + Orthophosphate + (S)-Methylmalonyl-CoA (R01859, EC 6.4.1.3). Catalysed by acetyl-CoA/propionyl-CoA/long-chain acyl-CoA carboxylase, biotin carboxylase, biotin carboxyl carrier protein: KALB_7969; acetyl-CoA/propionyl-CoA carboxylase carboxyl transferase subunit: KALB_1214; propionyl-CoA/long-chain acyl-CoA carboxylase carboxyl transferase subunit: KALB_7963; acyl-CoA carboxylase epsilon subunit: KALB_7964.
2) (S)-Methylmalonyl-CoA => (R)-Methylmalonyl-CoA. (R)-Methylmalonyl-CoA <=> (S)-Methylmalonyl-CoA (R02765, EC 5.1.99.1). Catalysed by methylmalonyl-CoA/ethylmalonyl-CoA epimerase: KALB_7547.
3) (R)-Methylmalonyl-CoA <=> Succinyl-CoA (R00833, EC 5.4.99.2). Catalysed by methylmalonyl-CoA mutase: KALB_2858, KALB_2859.

Reaction sequence 3 (genes listed for only part of it)
1) Oxaloacetate + Acetyl-CoA <=> Citrate. Reaction R00351 (KALB_6333, KALB_603, KALB_623, KALB_2471, KALB_2472), as in step 1 of reaction sequence 1.
2) Citrate <=> cis-Aconitate. Reaction R01325 (KALB_2962), as in step 2 of reaction sequence 1.
3) cis-Aconitate <=> Isocitrate. Reaction R01900 (KALB_2962), as in step 3 of reaction sequence 1.
4) Isocitrate => Oxalosuccinate. Isocitrate + NADP+ <=> Oxalosuccinate + NADPH + H+ (R01899, EC 1.1.1.42). Catalysed by isocitrate dehydrogenase: KALB_8052.
5) Oxalosuccinate => 2-Oxoglutarate. Oxalosuccinate <=> 2-Oxoglutarate + CO2 (R00268, EC 1.1.1.42). Catalysed by isocitrate dehydrogenase: KALB_8052.
6) 2-Oxoglutarate => L-Glutamate. L-Glutamate + NADP+ + H2O <=> 2-Oxoglutarate + Ammonia + NADPH + H+ (R00248, EC 1.4.1.3). Catalysed by glutamate dehydrogenase (NAD(P)+): KALB_2840.
7) L-Glutamate => L-threo-3-Methylaspartate. L-threo-3-Methylaspartate <=> L-Glutamate (R00262, EC 5.4.99.1). Catalysed by methylaspartate mutase sigma subunit: KALB_1482.
8) L-threo-3-Methylaspartate => Mesaconate. L-threo-3-Methylaspartate <=> Mesaconate + Ammonia (R03696, EC 4.3.1.2). Catalysed by methylaspartate ammonia-lyase: KALB_5717.
9) Mesaconate => 2-Methylfumaryl-CoA. Reaction R10904. No gene is listed for this step.
10) 2-Methylfumaryl-CoA => L-erythro-3-Methylmalyl-CoA. Reaction R05076. No gene is listed for this step.
11) L-erythro-3-Methylmalyl-CoA => Glyoxylate. Propanoyl-CoA + Glyoxylate <=> L-erythro-3-Methylmalyl-CoA (R00934, EC 4.1.3.24). Catalysed by malyl-CoA/(S)-citramalyl-CoA lyase: KALB_2473.
12) Glyoxylate + Acetyl-CoA <=> L-Malyl-CoA. Reaction R00473 (KALB_2473), as in step 5 of reaction sequence 1.
13) L-Malyl-CoA => (S)-Malate. Reaction R10612. No gene is listed for this step.
14) (S)-Malate <=> Oxaloacetate. Reaction R00342 (KALB_8067), as in step 6 of reaction sequence 1.

Reaction sequence 4 (genes listed for only part of it)
1) D-Ribulose 1,5-bisphosphate => 2-Phosphoglycolate + 3-Phospho-D-glycerate. Reaction R03140. No gene is listed for this step.
2) 2-Phosphoglycolate => Glycolate. 2-Phosphoglycolate + H2O <=> Glycolate + Orthophosphate (R01334, EC 3.1.3.18). Catalysed by phosphoglycolate phosphatase: KALB_576, KALB_1555.
3) Glycolate + Oxygen <=> Glyoxylate + Hydrogen peroxide (R00475, EC 1.1.3.15). Catalysed by glycolate dehydrogenase FAD-linked subunit: KALB_6037, KALB_8625.
4) Hydrogen peroxide => Oxygen. 2 Hydrogen peroxide <=> Oxygen + 2 H2O (R00009, EC 1.11.1.6). Catalysed by catalase: KALB_6345, KALB_4545, KALB_1202, KALB_274.
5) From the product of step 3: Glyoxylate + L-Glutamate => 2-Oxoglutarate + Glycine. Glycine + 2-Oxoglutarate <=> Glyoxylate + L-Glutamate (R00372, EC 2.6.1.44). Catalysed by alanine-glyoxylate transaminase / serine-glyoxylate transaminase / serine-pyruvate transaminase: KALB_2700.
* Alternative to step 5: Glyoxylate => Glycine. L-Alanine + Glyoxylate <=> Pyruvate + Glycine (R00369, EC 2.6.1.44). Catalysed by alanine-glyoxylate transaminase / serine-glyoxylate transaminase / serine-pyruvate transaminase: KALB_2700.
6) Glycine => L-Serine. 5,10-Methylenetetrahydrofolate + Glycine + H2O <=> Tetrahydrofolate + L-Serine (R00945, EC 2.1.2.1). Catalysed by glycine hydroxymethyltransferase: KALB_2819, KALB_8116.
7) L-Serine + Glyoxylate <=> Hydroxypyruvate + Glycine (R00588, EC 2.6.1.45). Catalysed by alanine-glyoxylate transaminase / serine-glyoxylate transaminase / serine-pyruvate transaminase: KALB_2700.
8) Hydroxypyruvate => D-Glycerate. Reaction R01388 or R01392. No gene is listed for this step.
9) D-Glycerate => 3-Phospho-D-glycerate. Reaction R01514. No gene is listed for this step.
10) From the product of step 7: Glycine => Ammonia. Glycine + Tetrahydrofolate + NAD+ <=> 5,10-Methylenetetrahydrofolate + Ammonia + CO2 + NADH + H+ (R01221, EC 1.4.1.27). Catalysed by glycine cleavage system P protein (glycine dehydrogenase): KALB_3683; dihydrolipoyl dehydrogenase: KALB_1941; glycine cleavage system T protein (aminomethyltransferase): KALB_1948, KALB_8114; glycine cleavage system H protein: KALB_3677, KALB_8115.

Further reactions
* Acetyl-CoA => Acetoacetyl-CoA. 2 Acetyl-CoA <=> CoA + Acetoacetyl-CoA (R00238, EC 2.3.1.9). Catalysed by acetyl-CoA C-acetyltransferase: KALB_6381, KALB_7546, KALB_3392, KALB_3397, KALB_838, KALB_1927, KALB_7732, KALB_8678.
* (2S)-Ethylmalonyl-CoA <=> (2R)-Ethylmalonyl-CoA (R09979, EC 5.1.99.1). Catalysed by methylmalonyl-CoA/ethylmalonyl-CoA epimerase: KALB_7547.
* (2R)-Ethylmalonyl-CoA <=> (2S)-Methylsuccinyl-CoA (R09292, EC 5.4.99.63). Catalysed by ethylmalonyl-CoA mutase: KALB_7597.
* Glyoxylate => 2-Hydroxy-3-oxopropanoate. 2 Glyoxylate <=> 2-Hydroxy-3-oxopropanoate + CO2 (R00013, EC 4.1.1.47). Catalysed by tartronate-semialdehyde synthase: KALB_4474.
* Oxalate => Formate. Oxalate <=> Formate + CO2 (R00522, EC 4.1.1.2). Catalysed by oxalate decarboxylase: KALB_684.
* 2-Oxoglutarate + Glyoxylate => 2-Hydroxy-3-oxoadipate. 2-Hydroxy-3-oxoadipate + CO2 <=> 2-Oxoglutarate + Glyoxylate (R00474, EC 2.2.1.5). Catalysed by multifunctional 2-oxoglutarate metabolism enzyme: KALB_7840.
* Glycolate => Glyoxylate. Glycolate + Acceptor <=> Glyoxylate + Reduced acceptor (R00476, EC 1.1.99.14). Catalysed by glycolate dehydrogenase FAD-linked subunit: KALB_6037, KALB_8625.
* L-Glutamate => L-Glutamine. ATP + L-Glutamate + Ammonia <=> ADP + Orthophosphate + L-Glutamine (R00253, EC 6.3.1.2). Catalysed by glutamine synthetase: KALB_1080, KALB_1090, KALB_2087, KALB_1415, KALB_1556.
* Hydroxypyruvate <=> 2-Hydroxy-3-oxopropanoate (R01394, EC 5.3.1.22). Catalysed by hydroxypyruvate isomerase: KALB_4476.
* D-Glycerate <=> 2-Hydroxy-3-oxopropanoate. D-Glycerate + NAD+ <=> 2-Hydroxy-3-oxopropanoate + NADH + H+ (R01745, EC 1.1.1.60). Catalysed by 2-hydroxy-3-oxopropionate reductase: KALB_4475.
* D-Glycerate <=> 2-Hydroxy-3-oxopropanoate. D-Glycerate + NADP+ <=> 2-Hydroxy-3-oxopropanoate + NADPH + H+ (R01747, EC 1.1.1.60). Catalysed by 2-hydroxy-3-oxopropionate reductase: KALB_4475.
* D-Glycerate => 2-Phospho-D-glycerate. D-Glycerate + ATP <=> 2-Phospho-D-glycerate + ADP (R08572, EC 2.7.1.165). Catalysed by glycerate 2-kinase: KALB_4473, KALB_1958.
* Acetate => Acetyl-CoA. ATP + Acetate + CoA <=> AMP + Diphosphate + Acetyl-CoA (R00235, EC 6.2.1.1). Catalysed by acetyl-CoA synthetase: KALB_4169, KALB_1369, KALB_314.
* 4-Hydroxy-2-oxoglutarate <=> Pyruvate + Glyoxylate (R00470, EC 4.1.3.42). Catalysed by 2-dehydro-3-deoxyphosphogluconate aldolase / (4S)-4-hydroxy-2-oxoglutarate aldolase: KALB_6685, KALB_3867.
* N-Formylderivatives => Formate. 10-Formyltetrahydrofolate + H2O <=> Formate + Tetrahydrofolate (R00944, EC 3.5.1.10). Catalysed by formyltetrahydrofolate deformylase: KALB_8392.
* N-Formylderivatives => Formate. L-Formylkynurenine + H2O <=> Formate + L-Kynurenine (R01959, EC 3.5.1.9). Catalysed by arylformamidase: KALB_5909.

Name of this pathway: Glyoxylate and dicarboxylate metabolism - Kutzneria albida
KEGG pathway kal00630
Class: Metabolism > Carbohydrate metabolism

Modules complete in this genome
* Glyoxylate cycle (M00012)
* Propanoyl-CoA metabolism, propanoyl-CoA => succinyl-CoA (M00741)
* Glycine cleavage system (M00621)
